# Phosphotransferase system (PTS) - Granulibacter bethesdensis NIH3.1
KEGG pathway gbc02060
Organism: Granulibacter bethesdensis NIH3.1 (Prokaryotes > Bacteria > Alphaproteobacteria > Granulibacter)
Genes are placed on KEGG's reference pathway by orthology. The organism may not use every step.
Class: Environmental Information Processing > Membrane transport

The phosphoenolpyruvate (PEP)-dependent phosphotransferase system (PTS) is a major mechanism used by bacteria for uptake of carbohydrates, particularly hexoses, hexitols, and disaccharides, where the source of energy is from PEP. The PTS consists of two general components, enzyme I (EI) and histidine phosphocarrier protein (HPr), and of membrane-bound sugar specific permeases (enzymes II). Each enzyme II (EII) complex consists of one or two hydrophobic integral membrane domains (domains C and D) and two hydrophilic domains (domains A and B). EII complexes may exist as distinct proteins or as a single multidomain protein. The PTS catalyzes the uptake of carbohydrates and their conversion into their respective phosphoesters during transport. There are four successive phosphoryl transfers in the PTS. Initial autophosphorylation of EI, using PEP as a substrate, is followed by transfer of the phosphoryl group from EI to HPr. EIIA catalyzes the self-phosphoryl transfer from HPr after which the phosphoryl group is transferred to histidine or cysteine residues of EIIB. The sugar is transported through the membrane-bound EIIC and is phosphorylated by the appropriate sugar-specific EIIB.

## Interactions and regulation (reference wiring, genes placed by orthology)
GbCGDNIH3_0397 [ptsH] activates GbCGDNIH3_0396 [manXa] by phosphorylation.
GbCGDNIH3_0396 [manXa] is linked to D-Mannose 6-phosphate (relation type not given).
D-Mannose is linked to GbCGDNIH3_0396 [manXa] (relation type not given).
GbCGDNIH3_0398 [fruB]/GbCGDNIH3_0412 [fruB]/GbCGDNIH3_0397 [ptsH] activates GbCGDNIH3_0410 [fruA] by phosphorylation.
GbCGDNIH3_0411 [fruK] is linked to beta-D-Fructose 1,6-bisphosphate (relation type not given).

## Genes
GbCGDNIH3_0397: Phosphocarrier protein HPr [K02784]
GbCGDNIH3_0396: Pts system, IIA component [K02793; EC 2.7.1.191]
GbCGDNIH3_0398: Phosphoenolpyruvate-protein phosphotransferase [K23993; EC 2.7.3.9, 2.7.1.202]
GbCGDNIH3_0412: PTS system, glucose-specific IIA subunit [K23993; EC 2.7.3.9, 2.7.1.202]
GbCGDNIH3_0410: PTS system, fructose-specific IIBC component [K02770; EC 2.7.1.202]
GbCGDNIH3_0411: 1-phosphofructokinase [K00882; EC 2.7.1.56]
GbCGDNIH3_0602: Phosphoenolpyruvate-protein phosphotransferase [K08484; EC 2.7.3.9]
